Cell wall organisation > cutin and suberin > cuticular lipid formation > fatty acyl omega-hydroxylase (CYP86A)
Davidia involucrata, MapMan bin assignment (PLAZA 5.0)

Identifier: 21.9.1.1
Parent bin: Cell wall organisation > cutin and suberin > cuticular lipid formation

Genes assigned to this bin (5):
- Dinv14461
- Dinv37628
- Dinv38929
- Dinv25277
- Dinv28621
